EMBL GEMs Pluralibacter gergoviae FB2: Lipopolysaccharide Biosynthesis / Recycling
Organism: Pluralibacter gergoviae FB2
61 reactions and 52 genes.
The model file names no subsystems; reactions are grouped by the subsystem or pathway that their identifiers have in BiGG, VMH, KEGG or MetaCyc, so a group may be only a fragment of its pathway.

- Undecaprenyl-diphospho N-acetylglucosamine-N-acetylmannosaminuronate-N-acetamido-4,6-dideoxy-D-galactose [cytosol] -> Undecaprenyl-diphospho N-acetylglucosamine-N-acetylmannosaminuronate-N-acetamido-4,6-dideoxy-D-galactose [periplasm]. Enterobacterial common antigen transferase (flippase, cytoplasm to periplasm), encoded by wzxE.
- 2 Undecaprenyl-diphospho N-acetylglucosamine-N-acetylmannosaminuronate-N-acetamido-4,6-dideoxy-D-galactose -> (enterobacterial common antigen)x2 undecaprenyl-diphosphate + H+ + Undecaprenyl diphosphate in the periplasm. Enterobacterial common antigen polymerase (periplasm), encoded by WP_043081561.1 and WP_043081570.1.
- (enterobacterial common antigen)x2 undecaprenyl-diphosphate + Undecaprenyl-diphospho N-acetylglucosamine-N-acetylmannosaminuronate-N-acetamido-4,6-dideoxy-D-galactose -> (enterobacterial common antigen)x3 undecaprenyl-diphosphate + H+ + Undecaprenyl diphosphate in the periplasm. Enterobacterial common antigen polymerase (periplasm), encoded by WP_043081561.1 and WP_043081570.1.
- (enterobacterial common antigen)x3 undecaprenyl-diphosphate + Undecaprenyl-diphospho N-acetylglucosamine-N-acetylmannosaminuronate-N-acetamido-4,6-dideoxy-D-galactose -> (enterobacterial common antigen)x4 undecaprenyl-diphosphate + H+ + Undecaprenyl diphosphate in the periplasm. Enterobacterial common antigen polymerase (periplasm), encoded by WP_043081561.1 and WP_043081570.1.
- Core oligosaccharide lipid A + (enterobacterial common antigen)x4 undecaprenyl-diphosphate -> (enterobacterial common antigen)x4 core oligosaccharide lipid A + H+ + Undecaprenyl diphosphate in the periplasm. Enterobacterial common antigen (x4) O-antigen ligase (periplasm), no gene assigned.
- ATP [cytosol] + H2O [cytosol] + (enterobacterial common antigen)x4 core oligosaccharide lipid A [periplasm] -> ADP [cytosol] + H+ [cytosol] + Phosphate [cytosol] + (enterobacterial common antigen)x4 core oligosaccharide lipid A [extracellular space]. Enterobacterial common antigen (x4) core oligosaccharide lipid A transport via ABC system (periplasm to extracellular), encoded by lptG and WP_043080797.1 and lptC and lptA and lptB.
- Core oligosaccharide lipid A + Undecaprenyl diphosphate -> Core oligosaccharide lipid A diphosphate + Undecaprenyl phosphate in the periplasm. Lipid A core kinase (periplasm), encoded by WP_043082821.1.
- ATP [cytosol] + H2O [cytosol] + Core oligosaccharide lipid A diphosphate [periplasm] -> ADP [cytosol] + H+ [cytosol] + Phosphate [cytosol] + Core oligosaccharide lipid A diphosphate [extracellular space]. Core oligosaccharide lipid A diphosphate transport via ABC system (periplasm to extracellular), encoded by lptG and WP_043080797.1 and lptC and lptA and lptB.
- Undecaprenyl phosphate [periplasm] -> Undecaprenyl phosphate [cytosol]. Undecaprenyl phosphate transport (cytoplasm to periplasm), no gene assigned.
- Undecaprenyl phosphate + Uridine 5''-diphospho-{beta}-4-deoxy-4-formamido-L-arabinose -> Undecaprenyl phosphate-4-amino-4-formyl-L-arabinose + UDP in the cytosol. Undecaprenyl phosphate-L-Ara4FN transferase, encoded by WP_043084057.1.
- H2O + Undecaprenyl phosphate-4-amino-4-formyl-L-arabinose -> Formate + Undecaprenyl phosphate-4-amino-4-deoxy-L-arabinose in the cytosol. Undecaprenyl phosphate-L-Ara4FN formylase, encoded by arnD.
- Undecaprenyl phosphate-4-amino-4-deoxy-L-arabinose [cytosol] -> Undecaprenyl phosphate-4-amino-4-deoxy-L-arabinose [periplasm]. Transport (cytoplasm to periplasm), encoded by WP_043084048.1 and WP_043084049.1.
- Core oligosaccharide lipid A + Undecaprenyl phosphate-4-amino-4-deoxy-L-arabinose -> 4-Amino-4-deoxy-L-arabinose modified core oligosaccharide lipid A + Undecaprenyl phosphate in the periplasm. 4-amino-4-deoxy-L-arabinotransferase (LPS lipid A modification, periplasmic face of membrane)), encoded by WP_043084052.1.
- ATP [cytosol] + H2O [cytosol] + 4-Amino-4-deoxy-L-arabinose modified core oligosaccharide lipid A [periplasm] -> ADP [cytosol] + H+ [cytosol] + Phosphate [cytosol] + 4-Amino-4-deoxy-L-arabinose modified core oligosaccharide lipid A [extracellular space]. Arabinose modified core oligosaccharide lipid A transport via ABC system (periplasm to extracellular), encoded by lptG and WP_043080797.1 and lptC and lptA and lptB.
- ATP [cytosol] + H2O [cytosol] + KDO(2)-lipid IV(A) [periplasm] -> ADP [cytosol] + H+ [cytosol] + Phosphate [cytosol] + KDO(2)-lipid IV(A) [extracellular space]. KDO(2)-lipid IV A transport via ABC system (periplasm to extracellular), encoded by lptG and WP_043080797.1 and lptC and lptA and lptB.
- D-Arabinose 5-phosphate + H2O + Phosphoenolpyruvate -> 3-Deoxy-D-manno-octulosonate 8-phosphate + Phosphate in the cytosol. 3-deoxy -D-manno-octulosonic -acid 8-phosphate synthase (EC 2.5.1.55), encoded by kdsA.
- H2O + 3-Deoxy-D-manno-octulosonate 8-phosphate -> 3-Deoxy-D-manno-2-octulosonate + Phosphate in the cytosol. 3-deoxy-manno-octulosonate-8-phosphatase (EC 3.1.3.45), encoded by WP_043080890.1.
- CTP + 3-Deoxy-D-manno-2-octulosonate -> CMP-3-deoxy-D-manno-octulosonate + Diphosphate in the cytosol. 3-deoxy-manno-octulosonate cytidylyltransferase (EC 2.7.7.38), encoded by kdsB.
- CMP-3-deoxy-D-manno-octulosonate + 2,3,2'3'-Tetrakis(beta-hydroxymyristoyl)-D-glucosaminyl-1,6-beta-D-glucosamine 1,4'-bisphosphate -> CMP + H+ + KDO-lipid IV(A) in the cytosol. 3-deoxy-D-manno-octulosonic acid transferase (EC 2.4.99.12), encoded by WP_043081262.1.
- CMP-3-deoxy-D-manno-octulosonate + KDO-lipid IV(A) -> CMP + H+ + KDO(2)-lipid IV(A) in the cytosol. 3-deoxy-D-manno-octulosonic acid transferase (EC 2.4.99.13), encoded by WP_043081262.1.
- Dodecanoyl-ACP (n-C12:0ACP) + KDO(2)-lipid IV(A) -> Acyl carrier protein + KDO(2)-lipid IV(A) with laurate in the cytosol. Endotoxin Synthesis (lauroyl transferase) (EC 2.3.1.241), encoded by A8H26_RS14720.
- (R)-3-Hydroxytetradecanoyl-[acyl-carrier protein] + UDP-N-acetyl-D-glucosamine <-> Acyl carrier protein + UDP-3-O-(3-hydroxytetradecanoyl)-N-acetylglucosamine in the cytosol. UDP-N-acetylglucosamine acyltransferase (EC 2.3.1.129), encoded by lpxA or (acpP and lpxA).
- H2O + UDP-3-O-(3-hydroxytetradecanoyl)-N-acetylglucosamine -> Acetate + UDP-3-O-(3-hydroxytetradecanoyl)-D-glucosamine in the cytosol. UDP-3-O-acetylglucosamine deacetylase (EC 3.5.1.108), encoded by lpxC.
- (R)-3-Hydroxytetradecanoyl-[acyl-carrier protein] + UDP-3-O-(3-hydroxytetradecanoyl)-D-glucosamine -> Acyl carrier protein + H+ + UDP-2,3-bis(3-hydroxytetradecanoyl)glucosamine in the cytosol. UDP-3-O-(3-hydroxymyristoyl)glucosamine acyltransferase (EC 2.3.1.191), encoded by lpxD.
- 2,3-Bis(3-hydroxytetradecanoyl)-beta-D-glucosaminyl 1-phosphate + UDP-2,3-bis(3-hydroxytetradecanoyl)glucosamine -> H+ + Lipid A Disaccharide + UDP in the cytosol. Lipid A disaccaride synthase (EC 2.4.1.182), encoded by WP_043085899.1.
- ATP + Lipid A Disaccharide -> ADP + H+ + 2,3,2'3'-Tetrakis(beta-hydroxymyristoyl)-D-glucosaminyl-1,6-beta-D-glucosamine 1,4'-bisphosphate in the cytosol. Tetraacyldisaccharide 4'kinase (EC 2.7.1.130), encoded by WP_043084800.1.
- H2O + UDP-2,3-bis(3-hydroxytetradecanoyl)glucosamine -> 2 H+ + 2,3-Bis(3-hydroxytetradecanoyl)-beta-D-glucosaminyl 1-phosphate + UMP in the cytosol. UDP-sugar hydrolase (EC 3.6.1.54), encoded by WP_043085539.1 or lpxH.
- KDO(2)-lipid IV(A) with laurate + Myristoyl-ACP (n-C14:0ACP) -> Acyl carrier protein + KDO(2)-lipid (A) in the cytosol. Endotoxin Synthesis (myristoyl transferase) (EC 2.3.1.243), encoded by WP_043083346.1.
- ADP-L-glycero-D-manno-heptose + KDO(2)-lipid (A) -> ADP + H+ + Heptosyl-kdo2-lipidA in the cytosol. Heptosyltransferase I (LPS core synthesis) (EC 2.4), encoded by WP_043081241.1.
- ADP-L-glycero-D-manno-heptose + Heptosyl-kdo2-lipidA -> ADP + H+ + Heptosyl-heptosyl-kdo2-lipidA in the cytosol. Heptosyltransferase II (LPS core synthesis) (EC 2), encoded by WP_043081242.1.
- ATP + Heptosyl-heptosyl-kdo2-lipidA -> ADP + H+ + Phospho-heptosyl-heptosyl-kdo2-lipidA in the cytosol. LPS heptose kinase I (LPS core synthesis), encoded by WP_043081259.1.
- ADP-L-glycero-D-manno-heptose + Phospho-heptosyl-heptosyl-kdo2-lipidA -> ADP + H+ + Heptosyl-phospho-heptosyl-heptosyl-kdo2-lipidA in the cytosol. Heptosyltransferase III (LPS core synthesis), encoded by rfaQ.
- ATP + Heptosyl-phospho-heptosyl-heptosyl-kdo2-lipidA -> ADP + H+ + Phospho-heptosyl-phospho-heptosyl-heptosyl-kdo2-lipidA in the cytosol. LPS heptose kinase II (LPS core synthesis), encoded by WP_043086329.1.
- CMP-3-deoxy-D-manno-octulosonate + Phospho-heptosyl-phospho-heptosyl-heptosyl-kdo2-lipidA -> CMP + H+ + Kdo-phospho-heptosyl-phospho-heptosyl-heptosyl-kdo2-lipidA in the cytosol. 3-deoxy-D-manno-octulosonic acid transferase III (LPS core biosynthesis), encoded by WP_043081257.1.
- DTDP-L-rhamnose + Kdo-phospho-heptosyl-phospho-heptosyl-heptosyl-kdo2-lipidA -> DTDP + H+ + Inner core oligosaccharide lipid A (E coli) in the cytosol. Rhamnosyltransferase I (LPS core biosynthesis), no gene assigned.
- Inner core oligosaccharide lipid A (E coli) + UDPglucose -> Glucosyl-inner core oligosaccharide lipid A + H+ + UDP in the cytosol. Glucosyltransferase I (LPS core synthesis), encoded by WP_043081260.1.
- Glucosyl-inner core oligosaccharide lipid A + UDPglucose -> Galactosyl-glucosyl-inner core oligosaccharide lipid A + H+ + UDP in the cytosol. Galactosyltransferase I (LPS core synthesis), no gene assigned.
- Galactosyl-glucosyl-inner core oligosaccharide lipid A + UDPglucose -> Glucosyl-galactosyl-glucosyl-inner core oligosaccharide lipid A + H+ + UDP in the cytosol. Glucosyltransferase II (LPS core synthesis), encoded by WP_043081258.1 or WP_052097937.1.
- Glucosyl-galactosyl-glucosyl-inner core oligosaccharide lipid A + UDPglucose -> Glucosyl-glucosyl-galactosyl-glucosyl-inner core oligosaccharide lipid A + H+ + UDP in the cytosol. Glucosyltransferase III (LPS core synthesis), no gene assigned.
- ADP-L-glycero-D-manno-heptose + Glucosyl-glucosyl-galactosyl-glucosyl-inner core oligosaccharide lipid A -> ADP + Core oligosaccharide lipid A + H+ in the cytosol. Heptosyltransferase IV (LPS core synthesis) (EC 2.4.1.56), no gene assigned.
- ATP [cytosol] + Core oligosaccharide lipid A [cytosol] + H2O [cytosol] -> ADP [cytosol] + H+ [cytosol] + Phosphate [cytosol] + Core oligosaccharide lipid A [periplasm]. Core oligosaccharide lipid A transport via ABC system (periplasm), encoded by WP_043084802.1.
- ATP [cytosol] + H2O [cytosol] + Core oligosaccharide lipid A [periplasm] -> ADP [cytosol] + H+ [cytosol] + Phosphate [cytosol] + Core oligosaccharide lipid A [extracellular space]. Core oligosaccharide lipid A transport via ABC system (periplasm to extracellular), encoded by lptG and WP_043080797.1 and lptC and lptA and lptB.
- Core oligosaccharide lipid A + H+ + Hexadecanoate (n-C16:0) -> H2O + Hepta-acylated core oligosaccharide lipid A (E. coli) in the extracellular space. Core oligosaccharide lipid A:hexadecanoate transferase (n-C16:0) (extracellular membrane), encoded by WP_043085281.1.
- ATP [cytosol] + H2O [cytosol] + KDO(2)-lipid (A) [cytosol] -> ADP [cytosol] + H+ [cytosol] + Phosphate [cytosol] + KDO(2)-lipid (A) [periplasm]. Lipid A transport via ABC system (periplasm), encoded by WP_043084802.1 or WP_043085608.1.
- ATP [cytosol] + H2O [cytosol] + KDO(2)-lipid (A) [periplasm] -> ADP [cytosol] + H+ [cytosol] + Phosphate [cytosol] + KDO(2)-lipid (A) [extracellular space]. Lipid A transport via ABC system (periplasm to extracellular), encoded by lptG and WP_043080797.1 and lptC and lptA and lptB.
- H+ + Hexadecanoate (n-C16:0) + KDO(2)-lipid (A) -> H2O + Hepta-acylated KDO(2)-lipid (A) in the extracellular space. Lipid A:hexadecanoate transferase (n-C16:0) (extracellular membrane), encoded by WP_043085281.1.
- KDO(2)-lipid (A) + Phosphatidylethanolamine (dihexadec-9enoyl, n-C16:1) -> 1,2-Diacyl-sn-glycerol (dihexadec-9-enoyl, n-C16:1) + Phosphoethanolamine KDO(2)-lipid (A) in the periplasm. Phosphoethanolamine transferase (c-C16:1), encoded by WP_043081018.1.
- ATP [cytosol] + H2O [cytosol] + Phosphoethanolamine KDO(2)-lipid (A) [periplasm] -> ADP [cytosol] + H+ [cytosol] + Phosphate [cytosol] + Phosphoethanolamine KDO(2)-lipid (A) [extracellular space]. Phosphoethanolamine lipid A transport via ABC system (periplasm to extracellular), encoded by lptG and WP_043080797.1 and lptC and lptA and lptB.
- KDO(2)-lipid (A) + Phosphatidylethanolamine (dioctadec-11-enoyl, n-C18:1) -> 1,2-Diacyl-sn-glycerol (dioctadec-11-enoyl, n-C18:1) + Phosphoethanolamine KDO(2)-lipid (A) in the periplasm. Phosphoethanolamine transferase (c-C16:1), encoded by WP_043081018.1.
- Cis-hexadec-9-enoyl-[acyl-carrier protein] (n-C16:1) + KDO(2)-lipid IV(A) -> Acyl carrier protein + KDO(2)-lipid IV(A) with palmitoleoyl in the cytosol. Endotoxin Synthesis (palmitoleoyl ACP), encoded by WP_043083589.1.
- KDO(2)-lipid IV(A) with palmitoleoyl + Myristoyl-ACP (n-C14:0ACP) -> Acyl carrier protein + Cold adapted KDO(2)-lipid (A) in the cytosol. Endotoxin Synthesis (myristoyl transferase), encoded by WP_043083346.1.
- ATP [cytosol] + H2O [cytosol] + Cold adapted KDO(2)-lipid (A) [cytosol] -> ADP [cytosol] + H+ [cytosol] + Phosphate [cytosol] + Cold adapted KDO(2)-lipid (A) [periplasm]. Lipid (cold) A transport via ABC system (periplasm), encoded by WP_043084802.1.
- ATP [cytosol] + H2O [cytosol] + Cold adapted KDO(2)-lipid (A) [periplasm] -> ADP [cytosol] + H+ [cytosol] + Phosphate [cytosol] + Cold adapted KDO(2)-lipid (A) [extracellular space]. Cold lipid A transport via ABC system (periplasm to extracellular), encoded by lptG and WP_043080797.1 and lptC and lptA and lptB.
- Sedoheptulose 7-phosphate -> D-Glycero-D-manno-heptose 7-phosphate in the cytosol. Sedoheptulose 7-phosphate isomerase (EC 5.3.1.28), encoded by diaA or lpcA or WP_043086165.1.
- ATP + D-Glycero-D-manno-heptose 7-phosphate -> ADP + D-Glycero-D-manno-heptose 1,7-bisphosphate + H+ in the cytosol. D-glycero-D-manno-heptose 7-phosphate kinase, encoded by hldE or WP_043081947.1.
- D-Glycero-D-manno-heptose 1,7-bisphosphate + H2O -> D-Glycero-D-manno-heptose 1-phosphate + Phosphate in the cytosol. D-glycero-D-manno-heptose 1,7-bisphosphate phosphatase, encoded by gmhB.
- ATP + D-Glycero-D-manno-heptose 1-phosphate + H+ -> ADP-D-glycero-D-manno-heptose + Diphosphate in the cytosol. D-glycero-D-manno-hepose 1-phosphate adenyltransferase (EC 2.7.7.70), encoded by hldE or WP_043081947.1.
- ADP-D-glycero-D-manno-heptose -> ADP-L-glycero-D-manno-heptose in the cytosol. ADP-D-glycero-D-manno-heptose epimerase (EC 5.1.3.20), encoded by WP_043081243.1.
- NAD+ + UDP-D-glucuronate -> CO2 + NADH + UDP-4-keto-pyranose in the cytosol. UDP-glucuronate C-4'' decarboxylase (EC 1.1.1.305), encoded by WP_043084055.1.
- L-Glutamate + UDP-4-keto-pyranose <-> 2-Oxoglutarate + Uridine 5''-diphospho-{beta}-4-deoxy-4-amino-L-arabinose in the cytosol. UDP-4''-ketopentose:UDP-4-amino-4-deoxy-L-arabinose aminotransferase (EC 2.6.1.87), encoded by WP_043084059.1 or WP_043085426.1.
- 10-Formyltetrahydrofolate + Uridine 5''-diphospho-{beta}-4-deoxy-4-amino-L-arabinose -> H+ + 5,6,7,8-Tetrahydrofolate + Uridine 5''-diphospho-{beta}-4-deoxy-4-formamido-L-arabinose in the cytosol. UDP-L-Ara4N formyltransferase (EC 2.1.2.13), encoded by WP_043084055.1.

Genes: lptG, WP_043080797.1, lptC, lptA, lptB, WP_043081243.1, WP_043084802.1, WP_043082821.1, WP_043081561.1, WP_043081570.1, wzxE, A8H26_RS14720, WP_043083346.1, WP_043083589.1, WP_043081260.1, WP_043081258.1, WP_052097937.1, hldE, WP_043081947.1, gmhB, WP_043081259.1, WP_043086329.1, WP_043081241.1, WP_043081242.1, rfaQ, kdsB, WP_043080890.1, kdsA, WP_043084052.1, WP_043085608.1, WP_043085281.1, WP_043085899.1, WP_043081262.1, WP_043081257.1, WP_043081018.1, diaA, lpcA, WP_043086165.1, WP_043084800.1, lpxD, lpxA, acpP, WP_043084055.1, WP_043084059.1, WP_043085426.1, lpxC, WP_043084048.1, WP_043084049.1, arnD, WP_043084057.1, WP_043085539.1, lpxH